Human T-cell leukemia virus 1 infection - Phascolarctos cinereus (koala)
KEGG pathway pcw05166
Organism: Phascolarctos cinereus (koala) (Eukaryotes > Animals > Mammals > other Metatheria)
Genes are placed on KEGG's reference pathway by orthology. The organism may not use every step.
Class: Human Diseases > Infectious disease: viral

Interactions and regulation (reference wiring, genes placed by orthology)
  MYC induces expression of CCND2.
  ITGAL/ITGB2 binds LOC110214227.
  LOC110214227 activates HRAS group (HRAS, KRAS, NRAS, 110202309 [NRAS], 110203410 [NRAS], 110203411 [NRAS]).
  HRAS group activates MAP2K1/MAP2K2.
  MAP2K1/MAP2K2 activates MAPK1/MAPK3.
  LOC110214227 binds ITGAL/ITGB2.
  CALR/110209460 [CALR] indirectly activates Calcium cation.
  Calcium cation activates PPP3CC group (PPP3CC, PPP3CA, PPP3CB, PPP3R1).
  PPP3CC group activates NFATC1 group (NFATC1, NFATC2, NFATC3, NFATC4) by dephosphorylation.
  NFATC1 group induces expression of IL2.
  CANX indirectly activates Calcium cation.
  IL2RB/IL2RG activates JAK1/JAK3.
  JAK1/JAK3 activates STAT5B/110198414 [STAT5A] by phosphorylation.
  STAT5B/110198414 [STAT5A] induces expression of IL2.
  B2M binds 110199312 [MHC1] group (110199312 [MHC1], 110199325 [MHC1], 110199390 [MHC1], 110199902 [MHC1], 110202415 [MHC1], 110202416 [MHC1], 110203128 [MHC1], 110203695 [MHC1], 110218416 [MHC1], 110218421 [MHC1], 110218435 [MHC1], 110218436 [MHC1], 110218438 [MHC1], 110218444 [MHC1], 110218456 [MHC1], 110218463 [MHC1], 110218465 [MHC1], 110223003 [MHC1], 110223021 [MHC1], 110223022 [MHC1]).
  FDPS indirectly activates HRAS group.
  110201194 [CDKN2B] inhibits the complex of CDK4 + CCND1/CCND2/CCND3.
  The complex of CDK4 + CCND1/CCND2/CCND3 phosphorylates RB1.
  RB1 dissociates from E2F1/E2F2/E2F3.
  MAD1L1 activates the complex of BUB1B + MAD2L1 + BUB3.
  MAD2L1 inhibits CDC20.
  BUB1B inhibits JUN.
  JUN induces expression of MMP7.
  ANAPC1 group (ANAPC1, ANAPC2, CDC27, ANAPC4, ANAPC5, CDC16, ANAPC7, CDC23, ANAPC10, ANAPC11, CDC26, ANAPC13, ANAPC15, ANAPC16) inhibits PTTG1 and CCNB2 by ubiquitination.
  PTTG1 inhibits ESPL1.
  ATM/ATR activates CHEK1/CHEK2 by phosphorylation.
  CHEK1/CHEK2 activates TP53 by phosphorylation.
  TP53 induces expression of CDKN1A.
  CDKN1A inhibits the complex of CCNA1 group (CCNA1, CCNA2, CCNE2, CCNE1, 110220000 [CCNA]) + CDK2.
  The complex of CCNA1 group + CDK2 phosphorylates RB1.
  110201193 [CDKN2A] inhibits the complex of CDK4 + CCND1/CCND2/CCND3.
  TNF activates TNFRSF1A.
  TNFRSF1A indirectly activates MAP3K1 and MAP3K3.
  MAP3K3 activates the complex of IKBKB + IKBKG + CHUK by phosphorylation.
  The complex of IKBKB + IKBKG + CHUK phosphorylates NFKBIA.
  NFKBIA dissociates from NFKB1/RELA.
  NFKB1/RELA induces expression of IL2, IL2RA, IL15, IL15RA, IL6, CSF2, LTA, BCL2L1 and XIAP.
  MAP3K1 activates MAP2K4 by phosphorylation.
  MAP2K4 activates MAPK10/MAPK8/MAPK9 by phosphorylation.
  MAPK10/MAPK8/MAPK9 activates JUN by phosphorylation.
  IL1R1/IL1R2 indirectly activates MAP3K3.
  PIK3R3 group (PIK3R3, PIK3R1, PIK3R2, PIK3CD, PIK3CA, PIK3CB) activates Phosphatidylinositol-3,4,5-trisphosphate.
  Phosphatidylinositol-3,4,5-trisphosphate activates AKT2/AKT1/AKT3.
  AKT2/AKT1/AKT3 indirectly activates JUN and the complex of IKBKB + IKBKG + CHUK.
  DLG1 activates PTEN.
  PTEN inhibits Phosphatidylinositol-3,4,5-trisphosphate.
  CD3D/CD3E/CD3G indirectly activates MAP3K3.
  LTBR indirectly activates MAP3K14.
  MAP3K14 activates CHUK by phosphorylation.
  CHUK activates RELB/NFKB2.
  RELB/NFKB2 induces expression of IL2, IL2RA, IL15, IL15RA, IL6, CSF2, LTA, BCL2L1 and XIAP.
  CD40 indirectly activates MAP3K14.
  TNFRSF13C indirectly activates MAP3K14.
  IKBKG activates CHUK.
  TGFB1/TGFB2/TGFB3 activates TGFBR1/TGFBR2.
  TGFBR1/TGFBR2 activates SMAD2/SMAD3 by phosphorylation.
  ADCY1 group (ADCY1, ADCY2, ADCY3, ADCY4, ADCY5, ADCY6, ADCY7, ADCY8, ADCY9) activates 3',5'-Cyclic AMP.
  3',5'-Cyclic AMP activates PRKACB/PRKACA/110199822 [PKA].
  PRKACB/PRKACA/110199822 [PKA] activates CREB1 group (CREB1, CREB3L3, CREB3, CREB3L4, CREB3L2, CREB3L1, ATF2, ATF4, CREB5, ATF6B) by phosphorylation.
  CREB1 group induces expression of CCND1.
  NFYB induces expression of 110199338 [MHC2] group (110199338 [MHC2], 110199339 [MHC2], 110199388 [MHC2], 110199389 [MHC2], 110199403 [MHC2], 110199459 [MHC2], 110199460 [MHC2], 110201282 [MHC2], 110203296 [MHC2], 110204537 [MHC2]).
  The complex of SRF + ELK4 group (ELK4, ELK1, SPI1, ETS1, ETS2) induces expression of FOS, EGR1, FOSL1 and EGR2.
  TCF3 induces expression of POLB, LCK, BAX and CDKN2C.
  MYC induces expression of TERT.

Genes
  FDPS (110211949): farnesyl pyrophosphate synthase isoform X1 [K00787; EC 2.5.1.1, 2.5.1.10]
  PIK3CD (110199476): phosphatidylinositol 4,5-bisphosphate 3-kinase catalytic subunit delta isoform [K00922; EC 2.7.1.153]
  PIK3CA (110204454): phosphatidylinositol 4,5-bisphosphate 3-kinase catalytic subunit alpha isoform [K00922; EC 2.7.1.153]
  PIK3CB (110208219): phosphatidylinositol 4,5-bisphosphate 3-kinase catalytic subunit beta isoform isoform X1 [K00922; EC 2.7.1.153]
  PTEN (110199935): phosphatidylinositol 3,4,5-trisphosphate 3-phosphatase and dual-specificity protein phosphatase PTEN [K01110; EC 3.1.3.16, 3.1.3.48, 3.1.3.67]
  MMP7 (110214975): matrix metalloproteinase-7 (matrilysin, uterine) [K01397; EC 3.4.24.23]
  CDK4 (110210989): cyclin-dependent kinase 4 [K02089; EC 2.7.11.22]
  BAX (110219776): apoptosis regulator BAX [K02159]
  BUB3 (110192734): mitotic checkpoint protein BUB3 isoform X1 [K02180]
  CDK2 (110210908): cyclin-dependent kinase 2 isoform X1 [K02206; EC 2.7.11.22]
  CHEK1 (110218134): serine/threonine-protein kinase Chk1 isoform X1 [K02216; EC 2.7.11.1]
  POLB (110196424): DNA polymerase beta isoform X1 [K02330; EC 2.7.7.7, 4.2.99.-]
  ESPL1 (110194100): separin [K02365; EC 3.4.22.49]
  MAD2L1 (110223033): mitotic spindle assembly checkpoint protein MAD2A [K02537]
  NFKB1 (110209686): LOW QUALITY PROTEIN: nuclear factor NF-kappa-B p105 subunit [K02580]
  PIK3R3 (110209293): phosphatidylinositol 3-kinase regulatory subunit gamma [K02649]
  PIK3R1 (110216530): phosphatidylinositol 3-kinase regulatory subunit alpha isoform X1 [K02649]
  PIK3R2 (110223395): phosphatidylinositol 3-kinase regulatory subunit beta [K02649]
  ETS1 (110192574): protein C-ets-1 isoform X1 [K02678]
  HRAS (110202954): GTPase HRas isoform X1 [K02833]
  TBP (110197964): TATA-box-binding protein [K03120]
  TBPL2 (110208261): TATA box-binding protein-like protein 2 [K03120]
  TBPL1 (110208901): TATA box-binding protein-like protein 1 [K03120]
  TNF (110199397): tumor necrosis factor [K03156]
  TNFRSF1A (110213819): tumor necrosis factor receptor superfamily member 1A [K03158]
  LTBR (110213833): LOW QUALITY PROTEIN: tumor necrosis factor receptor superfamily member 3 [K03159]
  CD40 (110193707): tumor necrosis factor receptor superfamily member 5 isoform X1 [K03160]
  ANAPC1 (110209267): anaphase-promoting complex subunit 1 isoform X1 [K03348]
  ANAPC2 (110205265): anaphase-promoting complex subunit 2 [K03349]
  CDC27 (110215767): cell division cycle protein 27 homolog isoform X1 [K03350]
  ANAPC4 (110212365): anaphase-promoting complex subunit 4 isoform X1 [K03351]
  ANAPC5 (110196785): anaphase-promoting complex subunit 5 isoform X1 [K03352]
  CDC16 (110193407): cell division cycle protein 16 homolog [K03353]
  ANAPC7 (110196803): anaphase-promoting complex subunit 7 [K03354]
  CDC23 (110220918): LOW QUALITY PROTEIN: cell division cycle protein 23 homolog [K03355]
  ANAPC10 (110202280): anaphase-promoting complex subunit 10 [K03357]
  ANAPC11 (110218278): anaphase-promoting complex subunit 11 [K03358]
  CDC26 (110193688): anaphase-promoting complex subunit CDC26 [K03359]
  CDC20 (110200195): cell division cycle protein 20 homolog isoform X1 [K03363]
  110199822: cAMP-dependent protein kinase catalytic subunit alpha [K04345; EC 2.7.11.11]
  PRKACB (110209926): cAMP-dependent protein kinase catalytic subunit beta [K04345; EC 2.7.11.11]
  PRKACA (110214178): cAMP-dependent protein kinase catalytic subunit alpha isoform X1 [K04345; EC 2.7.11.11]
  PPP3CC (110200396): serine/threonine-protein phosphatase 2B catalytic subunit gamma isoform isoform X1 [K04348; EC 3.1.3.16]
  PPP3CA (110209680): serine/threonine-protein phosphatase 2B catalytic subunit alpha isoform isoform X1 [K04348; EC 3.1.3.16]
  PPP3CB (110221443): serine/threonine-protein phosphatase 2B catalytic subunit beta isoform isoform X1 [K04348; EC 3.1.3.16]
  MAP2K1 (110205943): dual specificity mitogen-activated protein kinase kinase 1 [K04368; EC 2.7.12.2]
  MAP2K2 (110197417): dual specificity mitogen-activated protein kinase kinase 2 [K04369; EC 2.7.12.2]
  MAPK1 (110215167): LOW QUALITY PROTEIN: mitogen-activated protein kinase 1 [K04371; EC 2.7.11.24]
  MAPK3 (110221918): mitogen-activated protein kinase 3 [K04371; EC 2.7.11.24]
  ATF4 (110205802): cyclic AMP-dependent transcription factor ATF-4 [K04374]
  ELK1 (110201031): ETS domain-containing protein Elk-1 isoform X1 [K04375]
  ELK4 (110219526): ETS domain-containing protein Elk-4 [K04376]
  MYC (110216083): myc proto-oncogene protein [K04377]
  SRF (110201300): serum response factor isoform X1 [K04378]
  FOS (110208312): proto-oncogene c-Fos [K04379]
  IL1R1 (110209396): interleukin-1 receptor type 1 isoform X1 [K04386]
  IL1R2 (110209394): interleukin-1 receptor type 2 isoform X1 [K04387]
  TGFBR2 (110212998): TGF-beta receptor type-2 [K04388; EC 2.7.11.30]
  MAP3K1 (110215703): LOW QUALITY PROTEIN: mitogen-activated protein kinase kinase kinase 1 [K04416; EC 2.7.11.25]
  MAP3K3 (110215942): mitogen-activated protein kinase kinase kinase 3 [K04421; EC 2.7.11.25]
  MAP2K4 (110193880): dual specificity mitogen-activated protein kinase kinase 4 isoform X1 [K04430; EC 2.7.12.2]
  MAPK10 (110209710): mitogen-activated protein kinase 10 isoform X1 [K04440; EC 2.7.11.24]
  MAPK8 (110215514): mitogen-activated protein kinase 8 isoform X1 [K04440; EC 2.7.11.24]
  MAPK9 (110216709): mitogen-activated protein kinase 9 isoform X1 [K04440; EC 2.7.11.24]
  NFATC1 (110208752): nuclear factor of activated T-cells, cytoplasmic 1 isoform X1 [K04446]
  JUN (110212948): transcription factor AP-1 [K04448]
  ATF2 (110211588): cyclic AMP-dependent transcription factor ATF-2 [K04450]
  TP53 (110194271): cellular tumor antigen p53 [K04451]
  AKT2 (110202713): RAC-beta serine/threonine-protein kinase [K04456; EC 2.7.11.1]
  AKT1 (110203042): LOW QUALITY PROTEIN: RAC-alpha serine/threonine-protein kinase [K04456; EC 2.7.11.1]
  AKT3 (110205475): RAC-gamma serine/threonine-protein kinase isoform X1 [K04456; EC 2.7.11.1]
  MAP3K14 (110215732): mitogen-activated protein kinase kinase kinase 14 [K04466; EC 2.7.11.25]
  CHUK (110213919): inhibitor of nuclear factor kappa-B kinase subunit alpha isoform X1 [K04467; EC 2.7.11.10]
  NFKB2 (110194796): nuclear factor NF-kappa-B p100 subunit [K04469]
  EP300 (110205826): LOW QUALITY PROTEIN: histone acetyltransferase p300 [K04498; EC 2.3.1.48]
  CREBBP (110214481): LOW QUALITY PROTEIN: CREB-binding protein [K04498; EC 2.3.1.48]
  SMAD2 (110207982): mothers against decapentaplegic homolog 2 isoform X1 [K04500]
  SMAD4 (110198138): mothers against decapentaplegic homolog 4 [K04501]
  FOSL1 (110195395): fos-related antigen 1 [K04502]
  CCND1 (110197171): G1/S-specific cyclin-D1 [K04503]
  BCL2L1 (110211412): bcl-2-like protein 1 isoform X1 [K04570]
  TGFBR1 (110214564): TGF-beta receptor type-1 [K04674; EC 2.7.11.30]
  110201194: cyclin-dependent kinase inhibitor 2B [K04685]
  XIAP (110200954): E3 ubiquitin-protein ligase XIAP [K04725; EC 2.3.2.27]
  ATM (110214947): LOW QUALITY PROTEIN: serine-protein kinase ATM [K04728; EC 2.7.11.1]
  NFKBIA (110211795): NF-kappa-B inhibitor alpha [K04734]
  RELA (110195563): transcription factor p65 isoform X1 [K04735]
  IL2RA (110198993): interleukin-2 receptor subunit alpha isoform X1 [K05068]
  IL2RB (110205742): interleukin-2 receptor subunit beta isoform X1 [K05069]
  IL2RG (110201024): cytokine receptor common subunit gamma isoform X1 [K05070]
  IL15RA (110198995): interleukin-15 receptor subunit alpha [K05074]
  TNFRSF13C (110205852): tumor necrosis factor receptor superfamily member 13C [K05151]
  IL6 (110213115): interleukin-6 [K05405]
  CSF2 (110211657): granulocyte-macrophage colony-stimulating factor-like [K05427]
  IL2 (110223001): interleukin-2-like [K05429]
  IL15 (110210781): interleukin-15 isoform X1 [K05433]
  LTA (110199296): lymphotoxin-alpha [K05468]
  ITGAL (110223126): integrin alpha-L isoform X1 [K05718]
  TSPO (110205884): translocator protein [K05770]
  TSPO2 (110217301): translocator protein 2 isoform X1 [K05770]
  LCK (110206265): tyrosine-protein kinase Lck [K05856; EC 2.7.10.2]
  VDAC1 (110211722): voltage-dependent anion-selective channel protein 1 [K05862]
  SLC25A31 (110209837): ADP/ATP translocase 4 [K05863]
  SLC25A6 (110212779): ADP/ATP translocase 3 [K05863]
  110220099: LOW QUALITY PROTEIN: ADP/ATP translocase 3-like [K05863]
  SLC25A4 (110222593): ADP/ATP translocase 1 [K05863]
  CREB1 (110223284): cyclic AMP-responsive element-binding protein 1 isoform X1 [K05870]
  KAT2A (110198474): histone acetyltransferase KAT2A isoform X1 [K06062; EC 2.3.1.48]
  KAT2B (110209030): LOW QUALITY PROTEIN: histone acetyltransferase KAT2B [K06062; EC 2.3.1.48]
  PPP3R1 (110207663): calcineurin subunit B type 1 isoform X1 [K06268]
  TLN2 (110195740): LOW QUALITY PROTEIN: talin-2 [K06271]
  TLN1 (110201423): LOW QUALITY PROTEIN: talin-1 [K06271]
  CD3D (110207189): T-cell surface glycoprotein CD3 delta chain [K06450]
  CD3E (110207187): T-cell surface glycoprotein CD3 epsilon chain [K06451]
  CD3G (110207190): T-cell surface glycoprotein CD3 gamma chain isoform X1 [K06452]
  CD4 (110213788): T-cell surface glycoprotein CD4 [K06454]
  ITGB2 (110198845): integrin beta-2 isoform X1 [K06464]
  LOC110214227 (110214227): intercellular adhesion molecule 1-like isoform X1 [K06490]
  RB1 (110213446): retinoblastoma-associated protein isoform X1 [K06618]
  E2F3 (110208713): transcription factor E2F3 isoform X1 [K06620]
  110201193: cyclin-dependent kinase inhibitor 2A [K06621]
  CDKN2C (110209335): cyclin-dependent kinase 4 inhibitor C [K06622]
  CDKN1A (110217257): cyclin-dependent kinase inhibitor 1 isoform X1 [K06625]
  CCNE2 (110195790): G1/S-specific cyclin-E2 isoform X1 [K06626]
  CCNE1 (110207433): G1/S-specific cyclin-E1 [K06626]
  CCNA1 (110195227): LOW QUALITY PROTEIN: cyclin-A1 [K06627]
  110220000: LOW QUALITY PROTEIN: cyclin-A2-like [K06627]
  CCNA2 (110222963): cyclin-A2 [K06627]
  PTTG1 (110212368): securin [K06635]
  BUB1B (110223706): mitotic checkpoint serine/threonine-protein kinase BUB1 beta [K06637; EC 2.7.11.1]
  ATR (110197214): LOW QUALITY PROTEIN: serine/threonine-protein kinase ATR [K06640; EC 2.7.11.1]
  CHEK2 (110215254): serine/threonine-protein kinase Chk2 isoform X1 [K06641; EC 2.7.11.1]
  MAD1L1 (110200097): mitotic spindle assembly checkpoint protein MAD1 isoform X1 [K06679]
  NRP1 (110211244): neuropilin-1 isoform X1 [K06724]
  110199312: H-2 class I histocompatibility antigen, D-D alpha chain-like isoform X1 [K06751]
  110199325: BOLA class I histocompatibility antigen, alpha chain BL3-7-like [K06751]
  110199390: DLA class I histocompatibility antigen, A9\/A9 alpha chain-like isoform X1 [K06751]
  110199902: HLA class I histocompatibility antigen, A-11 alpha chain-like [K06751]
  110202415: HLA class I histocompatibility antigen, A-69 alpha chain-like isoform X1 [K06751]
  110202416: class I histocompatibility antigen, Gogo-OKO alpha chain-like isoform X1 [K06751]
  110203128: class I histocompatibility antigen, Gogo-OKO alpha chain-like isoform X1 [K06751]
  110203695: HLA class I histocompatibility antigen, B-8 alpha chain-like [K06751]
  110218416: zinc-alpha-2-glycoprotein-like isoform X1 [K06751]
  110218421: class I histocompatibility antigen, F10 alpha chain-like [K06751]
  110218435: zinc-alpha-2-glycoprotein-like isoform X1 [K06751]
  110218436: zinc-alpha-2-glycoprotein-like isoform X1 [K06751]
  110218438: major histocompatibility complex class I-related gene protein-like isoform X1 [K06751]
  110218444: class I histocompatibility antigen, F10 alpha chain-like [K06751]
  110218456: zinc-alpha-2-glycoprotein-like [K06751]
  110218463: zinc-alpha-2-glycoprotein-like isoform X1 [K06751]
  110218465: major histocompatibility complex class I-related gene protein-like isoform X1 [K06751]
  110223003: HLA class I histocompatibility antigen, B-40 alpha chain-like [K06751]
  110223021: HLA class I histocompatibility antigen, B-35 alpha chain-like isoform X1 [K06751]
  110223022: class I histocompatibility antigen, Gogo-OKO alpha chain-like [K06751]
  110199338: rano class II histocompatibility antigen, A beta chain-like isoform X1 [K06752]
  110199339: HLA class II histocompatibility antigen, DQ beta 2 chain-like [K06752]
  110199388: H-2 class II histocompatibility antigen, A-R alpha chain-like [K06752]
  110199389: mamu class II histocompatibility antigen, DR alpha chain-like [K06752]
  110199403: rano class II histocompatibility antigen, A beta chain-like [K06752]
  110199459: HLA class II histocompatibility antigen, DM beta chain isoform X1 [K06752]
  110199460: HLA class II histocompatibility antigen, DM alpha chain isoform X1 [K06752]
  110201282: H-2 class II histocompatibility antigen, E-S beta chain-like [K06752]
  110203296: DLA class II histocompatibility antigen, DR-1 beta chain-like [K06752]
  110204537: DLA class II histocompatibility antigen, DR-1 beta chain-like [K06752]
  IKBKB (110196387): inhibitor of nuclear factor kappa-B kinase subunit beta isoform X1 [K07209; EC 2.7.11.10]
  IKBKG (110200334): NF-kappa-B essential modulator isoform X1 [K07210]
  SLC2A1 (110206215): solute carrier family 2, facilitated glucose transporter member 1 [K07299]
  KRAS (110193352): GTPase KRas isoform X1 [K07827]
  110202309: GTPase HRas-like [K07828]
  110203410: GTPase NRas-like [K07828]
  110203411: GTPase HRas-like [K07828]
  NRAS (110219182): GTPase NRas [K07828]
  RAN (110220348): GTP-binding nuclear protein Ran [K07936]
  ADCY1 (110197533): adenylate cyclase type 1 [K08041; EC 4.6.1.1]
  ADCY2 (110220436): adenylate cyclase type 2 [K08042; EC 4.6.1.1]
  ADCY3 (110206523): LOW QUALITY PROTEIN: adenylate cyclase type 3 [K08043; EC 4.6.1.1]
  ADCY4 (110197384): adenylate cyclase type 4 isoform X1 [K08044; EC 4.6.1.1]
  ADCY5 (110208122): LOW QUALITY PROTEIN: adenylate cyclase type 5 [K08045; EC 4.6.1.1]
  ADCY6 (110201474): LOW QUALITY PROTEIN: adenylate cyclase type 6 [K08046; EC 4.6.1.1]
  ADCY7 (110207473): adenylate cyclase type 7 isoform X1 [K08047; EC 4.6.1.1]
  ADCY8 (110216073): LOW QUALITY PROTEIN: adenylate cyclase type 8 [K08048; EC 4.6.1.1]
  ADCY9 (110214660): LOW QUALITY PROTEIN: adenylate cyclase type 9 [K08049; EC 4.6.1.1]
  CANX (110216827): calnexin [K08054]
  B2M (110223608): beta-2-microglobulin [K08055]
  110209460: calreticulin-like [K08057]
  CALR (110214405): calreticulin [K08057]
  NFYB (110205668): nuclear transcription factor Y subunit beta isoform X1 [K08065]
  TRRAP (110193455): LOW QUALITY PROTEIN: transformation/transcription domain-associated protein [K08874]
  CREB5 (110213063): cyclic AMP-responsive element-binding protein 5 isoform X1 [K09047]
  CREB3L3 (110197489): cyclic AMP-responsive element-binding protein 3-like protein 3 isoform X1 [K09048]
  CREB3 (110201451): cyclic AMP-responsive element-binding protein 3 isoform X1 [K09048]
  CREB3L4 (110211994): cyclic AMP-responsive element-binding protein 3-like protein 4 isoform X1 [K09048]
  CREB3L2 (110216252): cyclic AMP-responsive element-binding protein 3-like protein 2 isoform X1 [K09048]
  CREB3L1 (110224036): cyclic AMP-responsive element-binding protein 3-like protein 1 [K09048]
  ATF6B (110199423): LOW QUALITY PROTEIN: cyclic AMP-dependent transcription factor ATF-6 beta [K09049]
  TCF3 (110223537): transcription factor E2-alpha isoform X1 [K09063]
  EGR1 (110220904): early growth response protein 1 [K09203]
  RELB (110219736): transcription factor RelB [K09253]
  MSX2 (110196066): LOW QUALITY PROTEIN: homeobox protein MSX-2 [K09341]
  MSX1 (110212179): homeobox protein MSX-1 [K09341]
  110214077: homeobox protein MSX-3-like [K09341]
  110220171: homeobox protein MSX-1-like [K09341]
  E2F2 (110206051): transcription factor E2F2 isoform X1 [K09389]
  SPI1 (110223926): transcription factor PU.1 isoform X1 [K09438]
  CCND2 (110218698): G1/S-specific cyclin-D2 [K10151]
  CCND3 (110203289): G1/S-specific cyclin-D3 isoform X1 [K10152]
  TERT (110201216): telomerase reverse transcriptase isoform X1 [K11126; EC 2.7.7.49]
  JAK1 (110212891): tyrosine-protein kinase JAK1 isoform X1 [K11217; EC 2.7.10.2]
  JAK3 (110223345): tyrosine-protein kinase JAK3 [K11218; EC 2.7.10.2]
  110198414: LOW QUALITY PROTEIN: signal transducer and activator of transcription 5A-like [K11223]
  STAT5B (110198412): signal transducer and activator of transcription 5B isoform X1 [K11224]
  KAT5 (110195564): histone acetyltransferase KAT5 isoform X1 [K11304; EC 2.3.1.48]
  DLG1 (110193183): disks large homolog 1 isoform X1 [K12076]
  ANAPC13 (110208197): anaphase-promoting complex subunit 13 [K12456]
  EGR2 (110216430): E3 SUMO-protein ligase EGR2 isoform X1 [K12496]
  TGFB1 (110202366): transforming growth factor beta-1 [K13375]
  TGFB2 (110205565): LOW QUALITY PROTEIN: transforming growth factor beta-2 [K13376]
  TGFB3 (110208305): transforming growth factor beta-3 [K13377]
  XPO1 (110207724): exportin-1 [K14290]
  VDAC2 (110221481): voltage-dependent anion-selective channel protein 2 [K15040]
  VDAC3 (110196425): voltage-dependent anion-selective channel protein 3 isoform X1 [K15041]
  RANBP3 (110197443): Ran-binding protein 3 [K15304]
  VAC14 (110192443): vacuole morphology and inheritance protein 14 [K15305]
  RANBP1 (110215124): Ran-binding protein 1 [K15306]
  GPS2 (110194316): G protein pathway suppressor 2 isoform X1 [K15307]
  ZFP36 (110202165): tristetraprolin [K15308]
  CRTC1 (110223413): CREB-regulated transcription coactivator 1 [K15309]
  CRTC2 (110211993): CREB-regulated transcription coactivator 2 isoform X1 [K16333]
  CRTC3 (110213999): CREB-regulated transcription coactivator 3 [K16334]
  NFATC2 (110206666): nuclear factor of activated T-cells, cytoplasmic 2 isoform X1 [K17332]
  NFATC3 (110210380): nuclear factor of activated T-cells, cytoplasmic 3 isoform X1 [K17333]
  NFATC4 (110197863): nuclear factor of activated T-cells, cytoplasmic 4 isoform X1 [K17334]
  E2F1 (110216806): transcription factor E2F1 [K17454]
  CCNB2 (110205363): G2/mitotic-specific cyclin-B2 isoform X1 [K21770]
  ETS2 (110214776): protein C-ets-2 isoform X1 [K21932]
  SMAD3 (110205871): mothers against decapentaplegic homolog 3 [K23605]
  ANAPC15 (110195211): anaphase-promoting complex subunit 15 isoform X1 [K25228]
  ANAPC16 (110203665): anaphase-promoting complex subunit 16 isoform X1 [K25229]
